EMBL GEMs Chlamydia suis: NAD Metabolism
Organism: Chlamydia suis
3 reactions and 1 gene.
The model file names no subsystems; reactions are grouped by the subsystem or pathway that their identifiers have in BiGG, VMH, KEGG or MetaCyc, so a group may be only a fragment of its pathway.

1. Nicotinamide ribonucleotide phosphohydrolase (NMNHYD), EC 3.1.3.5
   H2O + NMN => Phosphate + N Ribosylnicotinamide C11H15N2O5  (cytosol)
   Genes: WP_080124563.1

2. Nicotinate D-ribonucleotide synthase (ATP) (NICRNS), EC 2.7.1.173
   ATP + Nicotinate D-ribonucleoside => ADP + H+ + Nicotinate D-ribonucleotide  (cytosol)
   Genes: WP_080124563.1

3. 5'-nucleotidase (NT5C), EC 3.1.3.5
   H2O + Nicotinate D-ribonucleotide => Phosphate + Nicotinate D-ribonucleoside  (cytosol)